# Nucleotide metabolism > purines > GMP biosynthesis > IMP dehydrogenase (IMPDH)

Organism: Eragrostis curvula
Source: MapMan bin assignment (PLAZA 5.0)

Genes assigned to this bin (1):
- EJB05_04196

Identifier: 6.1.2.2
Parent bin: Nucleotide metabolism > purines > GMP biosynthesis
